Lipopolysaccharide Biosynthesis / Recycling in Desulfonatronovibrio hydrogenovorans DSM 9292
Subsystem of EMBL GEMs Desulfonatronovibrio hydrogenovorans DSM 9292, a genome-scale metabolic model of Desulfonatronovibrio hydrogenovorans DSM 9292. It holds 54 reactions and 26 genes.
The model file names no subsystems; reactions are grouped by the subsystem or pathway that their identifiers have in BiGG, VMH, KEGG or MetaCyc, so a group may be only a fragment of its pathway.

1. 3-deoxy -D-manno-octulosonic -acid 8-phosphate synthase (KDOPS), EC 2.5.1.55
   D-Arabinose 5-phosphate + H2O + Phosphoenolpyruvate => 3-Deoxy-D-manno-octulosonate 8-phosphate + Phosphate  (cytosol)
   Genes: WP_028574083.1

2. 3-deoxy-manno-octulosonate-8-phosphatase (KDOPP), EC 3.1.3.45
   H2O + 3-Deoxy-D-manno-octulosonate 8-phosphate => 3-Deoxy-D-manno-2-octulosonate + Phosphate  (cytosol)
   Genes: WP_028574082.1

3. 3-deoxy-manno-octulosonate cytidylyltransferase (KDOCT2), EC 2.7.7.38
   CTP + 3-Deoxy-D-manno-2-octulosonate => CMP-3-deoxy-D-manno-octulosonate + Diphosphate  (cytosol)
   Genes: WP_028574287.1

4. 3-deoxy-D-manno-octulosonic acid transferase (MOAT), EC 2.4.99.12
   CMP-3-deoxy-D-manno-octulosonate + 2,3,2'3'-Tetrakis(beta-hydroxymyristoyl)-D-glucosaminyl-1,6-beta-D-glucosamine 1,4'-bisphosphate => CMP + H+ + KDO-lipid IV(A)  (cytosol)
   Genes: WP_051617131.1

5. 3-deoxy-D-manno-octulosonic acid transferase (MOAT2), EC 2.4.99.13
   CMP-3-deoxy-D-manno-octulosonate + KDO-lipid IV(A) => CMP + H+ + KDO(2)-lipid IV(A)  (cytosol)
   Genes: WP_051617131.1

6. Endotoxin Synthesis (lauroyl transferase) (EDTXS1), EC 2.3.1.241
   Dodecanoyl-ACP (n-C12:0ACP) + KDO(2)-lipid IV(A) => Acyl carrier protein + KDO(2)-lipid IV(A) with laurate  (cytosol)
   Genes: WP_028575691.1

7. UDP-N-acetylglucosamine acyltransferase (UAGAAT), EC 2.3.1.129
   (R)-3-Hydroxytetradecanoyl-[acyl-carrier protein] + UDP-N-acetyl-D-glucosamine <=> Acyl carrier protein + UDP-3-O-(3-hydroxytetradecanoyl)-N-acetylglucosamine  (cytosol)
   Genes: WP_028573712.1 or (WP_028573712.1 and WP_028575575.1)

8. UDP-2-N-acetylglucose-2,3-diamine acyltransferase (UAGAATN)
   (R)-3-Hydroxytetradecanoyl-[acyl-carrier protein] + UDP-2-N-acetylglucose-2,3-diamine <=> Acyl carrier protein + H+ + UDP-3-N-(3-hydroxytetradecanoyl)-2-N-acetylglucosediamine  (cytosol)
   Genes: WP_028573712.1

9. UDP-3-N-2-N-acetylglucosediamine deacetylase (UHGADAN)
   H2O + UDP-3-N-(3-hydroxytetradecanoyl)-2-N-acetylglucosediamine => Acetate + UDP-3-N-(3-hydroxytetradecanoyl)-glucose-2,3-diamine  (cytosol)

10. UDP-3-N-(3-hydroxymyristoyl)glucosediamine 2-N-acyltransferase (U23GAATN)
   (R)-3-Hydroxytetradecanoyl-[acyl-carrier protein] + UDP-3-N-(3-hydroxytetradecanoyl)-glucose-2,3-diamine => Acyl carrier protein + H+ + UDP-2,3-bis(3-hydroxytetradecanoyl)glucosediamine  (cytosol)
   Genes: WP_028573710.1

11. Lipid A disaccaride synthase (glucosediaminyl) (LPADSSN)
   2,3-Bis(3-hydroxytetradecanoyl)-beta-D-glucosediamine 1-phosphate + UDP-2,3-bis(3-hydroxytetradecanoyl)glucosediamine => H+ + UDP + Lipid A Disaccharide (glucosediaminyl)  (cytosol)
   Genes: WP_028573597.1

12. Tetraacyldisaccharide 4'kinase (glucosediaminyl) (TDSKN)
   ATP + Lipid A Disaccharide (glucosediaminyl) => ADP + H+ + 2,3,2'3'-Tetrakis(beta-hydroxymyristoyl)-D-glucosaminyl-1,6-beta-D-glucosediaminyl 1,4'-bisphosphate  (cytosol)
   Genes: WP_051617410.1

13. 3-deoxy-D-manno-octulosonic acid transferase (glucosediaminyl) (MOATN)
   CMP-3-deoxy-D-manno-octulosonate + 2,3,2'3'-Tetrakis(beta-hydroxymyristoyl)-D-glucosaminyl-1,6-beta-D-glucosediaminyl 1,4'-bisphosphate => CMP + H+ + KDO-lipid IV(A) (glucosediaminyl)  (cytosol)

14. 3-deoxy-D-manno-octulosonic acid transferase (glucosediaminyl) (MOAT2N)
   CMP-3-deoxy-D-manno-octulosonate + KDO-lipid IV(A) (glucosediaminyl) => CMP + H+ + KDO(2)-lipid IV(A) (glucosediaminyl)  (cytosol)

15. Endotoxin Synthesis (lauroyl transferase) (glucosediaminyl) (EDTXS1N)
   Dodecanoyl-ACP (n-C12:0ACP) + KDO(2)-lipid IV(A) (glucosediaminyl) => Acyl carrier protein + KDO(2)-lipid IV(A) with laurate (glucosediaminyl)  (cytosol)
   Genes: WP_028575691.1

16. Endotoxin Synthesis (myristoyl transferase) (glucosediaminyl) (EDTXS2N)
   Myristoyl-ACP (n-C14:0ACP) + KDO(2)-lipid IV(A) with laurate (glucosediaminyl) => Acyl carrier protein + KDO(2)-lipid (A) (glucosediaminyl)  (cytosol)

17. Heptosyltransferase I (LPS core synthesis) (glucosediaminyl) (HEPT1N)
   ADP-L-glycero-D-manno-heptose + KDO(2)-lipid (A) (glucosediaminyl) => ADP + H+ + Heptosyl-kdo2-lipidA (glucosediaminyl)  (cytosol)
   Genes: WP_028574717.1

18. Heptosyltransferase II (LPS core synthesis) (glucosediaminyl) (HEPT2N)
   ADP-L-glycero-D-manno-heptose + Heptosyl-kdo2-lipidA (glucosediaminyl) => ADP + H+ + Heptosyl-heptosyl-kdo2-lipidA (glucosediaminyl)  (cytosol)
   Genes: WP_028574609.1

19. Glucosyltransferase (LPS core synthesis) (glucosediamine) (glucosyl-(1->4Hep1)-heptosyl-(1->3)-heptosyl-(1->5)-kdo2-lipidA) (GLCTR4N)
   UDPglucose + Heptosyl-heptosyl-kdo2-lipidA (glucosediaminyl) => H+ + UDP + Glucosyl-heptosyl-heptosyl-kdo2-lipidA (glucosediamine)  (cytosol)
   Genes: WP_028575697.1

20. Heptosyltransferase (LPS core synthesis) (glucosediamine) (heptosyl-(1->3Hep2)-glucosyl-(1->4Hep1)-heptosyl-(1->3)-heptosyl-(1->5)-kdo2-lipidA) (HEPT5N)
   ADP-L-glycero-D-manno-heptose + Glucosyl-heptosyl-heptosyl-kdo2-lipidA (glucosediamine) => ADP + H+ + Heptosyl-glucosyl-heptosyl-heptosyl-kdo2-lipidA (glucosediamine)  (cytosol)

21. Geobacter metallireucens modelified lipid A transport via ABC system (periplasm) (GM2LIPAabcpp)
   ATP [cytosol] + H2O [cytosol] + Heptosyl-glucosyl-heptosyl-heptosyl-kdo2-lipidA (glucosediamine) [cytosol] => ADP [cytosol] + H+ [cytosol] + Phosphate [cytosol] + Heptosyl-glucosyl-heptosyl-heptosyl-kdo2-lipidA (glucosediamine) [periplasm]
   Genes: WP_028575698.1

22. 4-amino-4-deoxy-L-arabinotransferase (LPS lipid A modification, periplasmic face of membrane)) (LA4NTGM2pp)
   Undecaprenyl phosphate-4-amino-4-deoxy-L-arabinose + Heptosyl-glucosyl-heptosyl-heptosyl-kdo2-lipidA (glucosediamine) => Undecaprenyl phosphate + 4-Amino-4-deoxy-L-arabinose modified core oligosaccharide lipid A (G. metallireducens, variant 2)  (periplasm)

23. G. metallireducens core lipid A transport via ABC system (periplasm to extracellular) (GM2LIPAabctex)
   ATP [cytosol] + H2O [cytosol] + 4-Amino-4-deoxy-L-arabinose modified core oligosaccharide lipid A (G. metallireducens, variant 2) [periplasm] => ADP [cytosol] + H+ [cytosol] + Phosphate [cytosol] + 4-Amino-4-deoxy-L-arabinose modified core oligosaccharide lipid A (G. metallireducens, variant 2) [extracellular space]

24. Undecaprenyl phosphate transport (cytoplasm to periplasm) (UDCPPtppi)
   Undecaprenyl phosphate [periplasm] => Undecaprenyl phosphate [cytosol]

25. Galactosyltransferase LPS O antigen biosynthesis (OGLT)
   Undecaprenyl phosphate + UDPgalactose => UMP + Undecaprenyl-diphosphate-galactose  (cytosol)

26. Rhamnosyl transferase LPS O antigen biosynthesis (ORLT)
   DTDP-L-rhamnose + Undecaprenyl-diphosphate-galactose => DTDP + H+ + Undecaprenyl-diphosphate-galactose-rhamnose  (cytosol)

27. Mannosyl transferase LPS O antigen biosynthesis (OMLT)
   GDP-D-mannose + Undecaprenyl-diphosphate-galactose-rhamnose => GDP + H+ + Undecaprenyl-diphosphate-galactose-rhamnose-mannose  (cytosol)

28. Abequosyl transferase LPS O antigen biosynthesis (OALT)
   Undecaprenyl-diphosphate-galactose-rhamnose-mannose + CDP-abequose => CDP + H+ + Undecaprenyl diphosphate galactose-rhamnose-mannose-abequose  (cytosol)

29. UDP-N-2,N-3-di-(3-hydroxyacyl)glucosediamine pyrophosphatase (USHDN)
   H2O + UDP-2,3-bis(3-hydroxytetradecanoyl)glucosediamine => 2 H+ + UMP + 2,3-Bis(3-hydroxytetradecanoyl)-beta-D-glucosediamine 1-phosphate  (cytosol)

30. UDP-3-O-acetylglucosamine deacetylase (UHGADA), EC 3.5.1.108
   H2O + UDP-3-O-(3-hydroxytetradecanoyl)-N-acetylglucosamine => Acetate + UDP-3-O-(3-hydroxytetradecanoyl)-D-glucosamine  (cytosol)
   Genes: WP_028574256.1

31. UDP-3-O-(3-hydroxymyristoyl)glucosamine acyltransferase (U23GAAT), EC 2.3.1.191
   (R)-3-Hydroxytetradecanoyl-[acyl-carrier protein] + UDP-3-O-(3-hydroxytetradecanoyl)-D-glucosamine => Acyl carrier protein + H+ + UDP-2,3-bis(3-hydroxytetradecanoyl)glucosamine  (cytosol)
   Genes: WP_028573710.1

32. Lipid A disaccaride synthase (LPADSS), EC 2.4.1.182
   2,3-Bis(3-hydroxytetradecanoyl)-beta-D-glucosaminyl 1-phosphate + UDP-2,3-bis(3-hydroxytetradecanoyl)glucosamine => H+ + Lipid A Disaccharide + UDP  (cytosol)
   Genes: WP_028573597.1

33. Tetraacyldisaccharide 4'kinase (TDSK), EC 2.7.1.130
   ATP + Lipid A Disaccharide => ADP + H+ + 2,3,2'3'-Tetrakis(beta-hydroxymyristoyl)-D-glucosaminyl-1,6-beta-D-glucosamine 1,4'-bisphosphate  (cytosol)
   Genes: WP_051617410.1

34. UDP-sugar hydrolase (USHD), EC 3.6.1.54
   H2O + UDP-2,3-bis(3-hydroxytetradecanoyl)glucosamine => 2 H+ + 2,3-Bis(3-hydroxytetradecanoyl)-beta-D-glucosaminyl 1-phosphate + UMP  (cytosol)

35. Endotoxin Synthesis (myristoyl transferase) (EDTXS2), EC 2.3.1.243
   KDO(2)-lipid IV(A) with laurate + Myristoyl-ACP (n-C14:0ACP) => Acyl carrier protein + KDO(2)-lipid (A)  (cytosol)

36. Heptosyltransferase I (LPS core synthesis) (HEPT1), EC 2.4
   ADP-L-glycero-D-manno-heptose + KDO(2)-lipid (A) => ADP + H+ + Heptosyl-kdo2-lipidA  (cytosol)
   Genes: WP_028574717.1

37. Heptosyltransferase II (LPS core synthesis) (HEPT2), EC 2
   ADP-L-glycero-D-manno-heptose + Heptosyl-kdo2-lipidA => ADP + H+ + Heptosyl-heptosyl-kdo2-lipidA  (cytosol)
   Genes: WP_028574609.1

38. Glucosyltransferase (LPS core synthesis) (glucosyl-(1->4Hep1)-heptosyl-(1->3)-heptosyl-(1->5)-kdo2-lipidA) (GLCTR4)
   Heptosyl-heptosyl-kdo2-lipidA + UDPglucose => H+ + UDP + Glucosyl-heptosyl-heptosyl-kdo2-lipidA  (cytosol)
   Genes: WP_028575697.1

39. Heptosyltransferase (LPS core synthesis) (heptosyl-(1->3Hep2)-glucosyl-(1->4Hep1)-heptosyl-(1->3)-heptosyl-(1->5)-kdo2-lipidA) (HEPT5)
   ADP-L-glycero-D-manno-heptose + Glucosyl-heptosyl-heptosyl-kdo2-lipidA => ADP + H+ + Heptosyl-glucosyl-heptosyl-heptosyl-kdo2-lipidA  (cytosol)

40. Geobacter metallireucens modelified lipid A transport via ABC system (periplasm) (GM1LIPAabcpp)
   ATP [cytosol] + H2O [cytosol] + Heptosyl-glucosyl-heptosyl-heptosyl-kdo2-lipidA [cytosol] => ADP [cytosol] + H+ [cytosol] + Phosphate [cytosol] + Heptosyl-glucosyl-heptosyl-heptosyl-kdo2-lipidA [periplasm]
   Genes: WP_028575698.1

41. 4-amino-4-deoxy-L-arabinotransferase (LPS lipid A modification, periplasmic face of membrane)) (LA4NTGM1pp)
   Undecaprenyl phosphate-4-amino-4-deoxy-L-arabinose + Heptosyl-glucosyl-heptosyl-heptosyl-kdo2-lipidA => Undecaprenyl phosphate + 4-Amino-4-deoxy-L-arabinose modified core oligosaccharide lipid A (G. metallireducens, variant 1)  (periplasm)

42. G. metallireducens core lipid A transport via ABC system (periplasm to extracellular) (GM1LIPAabctex)
   ATP [cytosol] + H2O [cytosol] + 4-Amino-4-deoxy-L-arabinose modified core oligosaccharide lipid A (G. metallireducens, variant 1) [periplasm] => ADP [cytosol] + H+ [cytosol] + Phosphate [cytosol] + 4-Amino-4-deoxy-L-arabinose modified core oligosaccharide lipid A (G. metallireducens, variant 1) [extracellular space]

43. Lipid A transport via ABC system (periplasm) (LIPAabcpp)
   ATP [cytosol] + H2O [cytosol] + KDO(2)-lipid (A) [cytosol] => ADP [cytosol] + H+ [cytosol] + Phosphate [cytosol] + KDO(2)-lipid (A) [periplasm]
   Genes: WP_028575698.1 or WP_051617025.1

44. Lipid A transport via vector (periplasm to extracellular) (LIPAtex)
   KDO(2)-lipid (A) [periplasm] => KDO(2)-lipid (A) [extracellular space]

45. Sedoheptulose 7-phosphate isomerase (S7PI), EC 5.3.1.28
   Sedoheptulose 7-phosphate => D-Glycero-D-manno-heptose 7-phosphate  (cytosol)
   Genes: WP_028573537.1

46. D-glycero-D-manno-heptose 7-phosphate kinase (GMHEPK)
   ATP + D-Glycero-D-manno-heptose 7-phosphate => ADP + D-Glycero-D-manno-heptose 1,7-bisphosphate + H+  (cytosol)
   Genes: WP_028573740.1 or WP_028574037.1 or WP_028574978.1

47. D-glycero-D-manno-heptose 1,7-bisphosphate phosphatase (GMHEPPA)
   D-Glycero-D-manno-heptose 1,7-bisphosphate + H2O => D-Glycero-D-manno-heptose 1-phosphate + Phosphate  (cytosol)
   Genes: WP_028574608.1 or WP_028575483.1

48. D-glycero-D-manno-hepose 1-phosphate adenyltransferase (GMHEPAT), EC 2.7.7.70
   ATP + D-Glycero-D-manno-heptose 1-phosphate + H+ => ADP-D-glycero-D-manno-heptose + Diphosphate  (cytosol)
   Genes: WP_028573740.1 or WP_028574037.1 or WP_028574978.1

49. ADP-D-glycero-D-manno-heptose epimerase (AGMHE), EC 5.1.3.20
   ADP-D-glycero-D-manno-heptose => ADP-L-glycero-D-manno-heptose  (cytosol)
   Genes: WP_028573859.1

50. UDP-N-acetylglucosamine 3-dehydrogenase, NAD-dependent (UACGAMDH)
   NAD+ + UDP-N-acetyl-D-glucosamine <=> H+ + NADH + UDP-2-acetamido-2-deoxy-alpha-D-ribo-hexopyranos-3-ulose  (cytosol)
   Genes: WP_028573598.1

51. UDP-2-acetamido-2-deoxy-alpha-D-ribo-hexopyranos-3-ulose 3-aminotransferase (UACGAMOAT)
   L-Glutamate + UDP-2-acetamido-2-deoxy-alpha-D-ribo-hexopyranos-3-ulose <=> 2-Oxoglutarate + UDP-2-N-acetylglucose-2,3-diamine  (cytosol)
   Genes: WP_028573599.1

52. UDP-4''-ketopentose:UDP-4-amino-4-deoxy-L-arabinose aminotransferase (UDPKAAT), EC 2.6.1.87
   L-Glutamate + UDP-4-keto-pyranose <=> 2-Oxoglutarate + Uridine 5''-diphospho-{beta}-4-deoxy-4-amino-L-arabinose  (cytosol)
   Genes: WP_028573665.1

53. UDP-glucuronate C-4'' decarboxylase (UDPGDC), EC 1.1.1.305
   NAD+ + UDP-D-glucuronate => CO2 + NADH + UDP-4-keto-pyranose  (cytosol)

54. Transport (cytoplasm to periplasm) (ULA4Ntppi)
   Undecaprenyl phosphate-4-amino-4-deoxy-L-arabinose [cytosol] => Undecaprenyl phosphate-4-amino-4-deoxy-L-arabinose [periplasm]

Genes: WP_028573859.1, WP_028575691.1, WP_028575697.1, WP_028575698.1, WP_028573740.1, WP_028574037.1, WP_028574978.1, WP_028574608.1, WP_028575483.1, WP_028574717.1, WP_028574609.1, WP_028574287.1, WP_028574082.1, WP_028574083.1, WP_051617025.1, WP_028573597.1, WP_051617131.1, WP_028573537.1, WP_051617410.1, WP_028573710.1, WP_028573598.1, WP_028573599.1, WP_028573712.1, WP_028575575.1, WP_028573665.1, WP_028574256.1